N(7)-methylguanine-tRNA biosynthesis in Mesorhizobium australicum

Class: tRNA modification. Proteins placed by automatic annotation (unreviewed entries).

Member: tRNA (guanine(46)-N(7))-methyltransferase (EC 2.1.1.33). Genes: trmB (SAMN02982922_1580, A0A1X7NCB7)
  guanosine(46) in tRNA + S-adenosyl-L-methionine = N(7)-methylguanosine(46) in tRNA + S-adenosyl-L-homocysteine [RHEA:42708]
